Glycosphingolipid biosynthesis - globo and isoglobo series - Jatropha curcas (Barbados nut)
KEGG pathway jcu00603
Organism: Jatropha curcas (Barbados nut) (Eukaryotes > Plants > Eudicots > Spurge family)
The steps and any description are KEGG's general ones. This genome's genes are matched to them by orthology.
Class: Metabolism > Glycan biosynthesis and metabolism

Reactions
* Lactosylceramide => Globotriaosylceramide. UDP-D-galactose + Lactosylceramide <=> UDP + Globotriaosylceramide (R05960, EC 2.4.1.228). Catalysed by lactosylceramide 4-alpha-galactosyltransferase: 105646616, 105649509.
* Globotriaosylceramide => Lactosylceramide. H2O + Globotriaosylceramide <=> D-Galactose + Lactosylceramide (R05961, EC 3.2.1.22). Catalysed by alpha-galactosidase: 105631145, 105631150, 105631197, 105649500, 105649192.
* Globoside => Globotriaosylceramide. H2O + Globoside <=> N-Acetyl-D-galactosamine + Globotriaosylceramide (R05963, EC 3.2.1.52). Catalysed by hexosaminidase: HEXO1 (105634666), HEXO2 (105650313), HEXO3 (105639447).
* Globoside => IV4-alpha-Gal-Gb4Cer. UDP-D-galactose + Globoside <=> UDP + IV4-alpha-Gal-Gb4Cer (R11376, EC 2.4.1.228). Catalysed by lactosylceramide 4-alpha-galactosyltransferase: 105646616, 105649509.
* NORint => NOR2 antigen. UDP-D-galactose + NORint <=> UDP + NOR2 antigen (R11377, EC 2.4.1.228). Catalysed by lactosylceramide 4-alpha-galactosyltransferase: 105646616, 105649509.
